CTP biosynthesis via de novo pathway in [Clostridium] aminophilum

Class: Pyrimidine metabolism. Proteins placed by automatic annotation (unreviewed entries).

Sub-pathway: UDP from UMP (UMPK route)
Step 1 of 1: UMP kinase (EC 2.7.4.22). Genes: pyrH (SAMN04487771_100348, A0A1I0B0U3)
  UMP + ATP = UDP + ADP [RHEA:24400]

Sub-pathway: CTP from UDP
Step 2 of 2: CTP synthase (glutamine hydrolyzing) (EC 6.3.4.2). Genes: pyrG (SAMN04487771_101742, A0A1I0EBN5)
  UTP + L-glutamine + ATP + H2O = CTP + L-glutamate + ADP + phosphate + 2 H(+) [RHEA:26426]
  UTP + NH4(+) + ATP = CTP + ADP + phosphate + 2 H(+) [RHEA:16597]
  L-glutamine + H2O = L-glutamate + NH4(+) [RHEA:15889]
